Organism: Williamsoniiplasma luminosum. Proteins placed by automatic annotation (unreviewed entries).

Member: glycerol-3-phosphate dehydrogenase [NAD(P)(+)] (EC 1.1.1.94); glycerol-3-phosphate dehydrogenase (NAD(+)) (EC 1.1.1.8). Genes: gpsA (ELUMI_v1c07200, A0A2K8NUC4)
  sn-glycerol 3-phosphate + NAD(+) = dihydroxyacetone phosphate + NADH + H(+) [RHEA:11092]
  sn-glycerol 3-phosphate + NADP(+) = dihydroxyacetone phosphate + NADPH + H(+) [RHEA:11096]

Pathway: glycerophospholipid metabolism (membrane lipid metabolism) in Williamsoniiplasma luminosum.
